EMBL GEMs Truepera radiovictrix DSM 17093: genome-scale metabolic model of Truepera radiovictrix DSM 17093
Built automatically with CarveMe from the RefSeq genome (Machado et al. 2018, PMID 30192979).

The model has 1393 reactions, 1004 metabolites and 705 genes. Metabolites by compartment: cytosol 783, extracellular space 120, periplasm 101.
The model file names no subsystems; reactions are grouped by the subsystem or pathway that their identifiers have in BiGG, VMH, KEGG or MetaCyc, so a group may be only a fragment of its pathway.

Subsystems (reactions, genes):
- Exchange and demand reactions: 123, 0
- Alternate Carbon Metabolism: 100, 85
- Cell Envelope Biosynthesis: 100, 38
- Cofactor and Prosthetic Group Biosynthesis: 96, 77
- Glycerophospholipid metabolism: 81, 10
- Nucleotide Salvage Pathway: 80, 49
- Transport, Inner Membrane: 71, 51
- Transport: 71, 66
- Membrane Lipid Metabolism: 52, 20
- Transport, extracellular: 39, 28
- Inorganic Ion Transport and Metabolism: 31, 21
- Arginine and proline metabolism: 29, 33
- Purine and Pyrimidine Biosynthesis: 23, 22
- Glycolysis / Gluconeogenesis: 23, 32
- Tyrosine, Tryptophan, and Phenylalanine Metabolism: 22, 24
- Transport, Outer Membrane Porin: 20, 1
- Murein Recycling: 20, 6
- Valine, leucine, and isoleucine metabolism: 19, 17
- Methionine Metabolism: 18, 14
- Reactions with no subsystem: 18, 11
- Oxidative Phosphorylation: 14, 15
- Citric Acid Cycle: 12, 18
- Cysteine Metabolism: 12, 16
- Threonine and Lysine Metabolism: 12, 13
- Histidine metabolism: 12, 13
- Nitrogen metabolism: 11, 7
- Folate Metabolism: 11, 8
- Carbohydrates and related molecules: 11, 6
- Pentose phosphate pathway: 11, 11
- PHAs Metabolism: 10, 1
- Vitamins and Cofactor Biosynthesis: 10, 10
- Amino acids and related molecules: 10, 6
- Pyruvate metabolism: 9, 12
- Membrane Metabolism: 9, 1
- Phosphate and sulfur: 8, 2
- 4 hydroxyphenylacetate catabolism: 7, 5
- Glycine and Serine Metabolism: 7, 9
- Lipids: 6, 4
- Lysine metabolism: 6, 8
- Anaplerotic Reactions: 6, 6
- Nucleotides and nucleic acids: 5, 8
- Amino Acid Metabolism: 5, 7
- Alanine and Aspartate Metabolism: 5, 7
- Sulfur metabolism: 5, 3
- Pyrimidine metabolism: 5, 4
- Methylglyoxal Metabolism: 4, 7
- Valine, leucine and isoleucine degradation: 4, 3
- Energy Metabolism: 4, 4
- Murein Biosynthesis: 4, 2
- Xylan Metabolism: 4, 1
- Aromatic Acid Breakdown: 3, 4
- Fatty Acid Degradation: 3, 4
- Propanoate metabolism: 3, 4
- Butanoate metabolism: 3, 3
- Nucleotide Metabolism: 3, 3
- Nucleotides: 3, 2
- Purine metabolism: 3, 3
- Fatty acid activation: 3, 3
- Membrane bioenergetics: 3, 1
- Central Metabolism: 3, 7
- Galactose metabolism: 3, 0
- Glutamate metabolism: 3, 3
- Glyoxylate and dicarboxylate metabolism: 3, 4
- Glycine, serine, alanine, and threonine metabolism: 3, 3
- NAD Metabolism: 3, 2
- Pentose and glucuronate interconversions: 3, 3
- Tyrosine metabolism: 2, 1
- TCA cycle: 2, 3
- Glycerolipid metabolism: 2, 4
- Tryptophan metabolism: 2, 2
- Folate biosynthesis: 2, 2
- Riboflavin metabolism: 2, 3
- Fatty Acid Metabolism: 2, 0
- Fructose and mannose metabolism: 2, 4
- Glycine, serine and threonine metabolism: 2, 1
- Transport, Outer Membrane: 2, 1
- Starch and sucrose metabolism: 2, 1
- Biomass and maintenance functions: 2, 2
- Gluconeogenesis: 2, 2
- Respiration: 2, 2
- ATP-driven transport: 2, 8
- Benzoate degradation: 1, 1
- Urea cycle and metabolism of amino groups: 1, 1
- Pyruvate Met: 1, 1
- Redox Metabolism: 1, 1
- Ubiquinone Biosynthesis: 1, 1
- Alternate Carbon and Nitrogen source, Amines and Polyamines Metabolism: 1, 1
- Other Amino Acid Metabolism: 1, 1
- Lysine biosynthesis: 1, 0
- UTP/CTP de novo Synthesis: 1, 1
- Pyrimidine catabolism: 1, 1
- Fatty acid synthesis: 1, 0
- Iron uptake and metabolism: 1, 0
- Putative Transporters: 1, 0
- One carbon pool by folate: 1, 2
- Calvin cycle/Pentose phosphate pathway: 1, 1
- Citrate cycle (TCA cycle): 1, 1
- Channel-type facilitator: 1, 6
- Respiratory chain: 1, 1
- Polyprenyl Metabolism: 1, 1
- Terpenoid backbone biosynthesis: 1, 1
- Inositol phosphate metabolism: 1, 0
- 1 2 Propanediol Catabolism: 1, 1
- Inositol Metabolism: 1, 1
- Nicotinate and nicotinamide metabolism: 1, 1
- Other: 1, 0
- Photorespiration/Glyoxylate Degredation: 1, 0
- CoA Biosynthesis: 1, 1
- Vitamin B6 metabolism: 1, 2
- Pyridoxine Metabolism: 1, 1
- Raffinose Metabolism: 1, 0
- PEP-dependent transporter: 1, 0
- Secondary transporters: 1, 0
- Alanine, aspartate and glutamate metabolism: 1, 1
- Oxidoreduction of electron transfer metabolites: 1, 1
- SUCC transport: 1, 1
- FUM transport: 1, 0
- Sulfur Cysteine and methionine metabolism: 1, 1
- Lipopolysaccharide biosynthesis: 1, 1
- Cofactor and Prosthetic Group Metabolism: 1, 4
- Aminosugar metabolism: 1, 1

Biomass reaction Biomass reaction: 0.000215957 10-Formyltetrahydrofolate + 0.497466 L-Alanine + 0.000215957 S-Adenosyl-L-methionine + 0.286451 L-Arginine + 0.233442 L-Asparagine + 0.233442 L-Aspartate + 52.4155 ATP + 0.00504062 Calcium + 0.00504062 Chloride + 0.000557809 Coenzyme A + 9.68419e-05 Co2+ + 0.129292 CTP + 0.000686609 Cu2+ + 0.0886878 L-Cysteine + 0.0253397 DATP + 0.0261638 DCTP + 0.0261638 DGTP + 0.0253397 DTTP + 0.000215957 Flavin adenine dinucleotide oxidized + 0.00650293 Fe2+ + 0.00756142 Fe3+ + 0.254849 L-Glutamine + 0.254849 L-Glutamate + 0.59329 Glycine + 0.208303 GTP + 47.0666 H2O + 0.0917461 L-Histidine + 0.281354 L-Isoleucine + 0.189029 Potassium + 0.436303 L-Leucine + 0.332324 L-Lysine + 0.148832 L-Methionine + 0.00840103 Magnesium + 0.000215957 5,10-Methylenetetrahydrofolate + 0.000669178 Mn2+ + 9.68419e-05 Menaquinol 8 + 0.00177318 Nicotinamide adenine dinucleotide + 0.000432883 Nicotinamide adenine dinucleotide phosphate + 0.179414 L-Phenylalanine + 0.214074 L-Proline + 0.000215957 Pyridoxal 5'-phosphate + 0.000215957 Riboflavin + 0.208977 L-Serine + 0.004201 Sulfate + 0.000215957 5,6,7,8-Tetrahydrofolate + 0.000215957 Thiamine diphosphate + 0.245675 L-Threonine + 0.0550478 L-Tryptophan + 0.133541 L-Tyrosine + 0.0968419 Undecaprenyl-diphospho-N-acetylmuramoyl-(N-acetylglucosamine)-L-ala-D-glu-meso-2,6-diaminopimeloyl-D-ala-D-ala + 0.139553 UTP + 0.409798 L-Valine + 0.000330231 Zinc => 52.2462 ADP + 52.2462 H+ + 52.242 Phosphate + 0.749462 Diphosphate